Protoporphyrin-IX biosynthesis in Halorubrum xinjiangense

Class: Porphyrin-containing compound metabolism. Proteins placed by automatic annotation (unreviewed entries).

Sub-pathway: 5-aminolevulinate from L-glutamyl-tRNA(Glu)
Step 1 of 2: glutamyl-tRNA reductase (EC 1.2.1.70). Genes: hemA (SAMN04488067_106198, A0A1G7MTD7)
  (S)-4-amino-5-oxopentanoate + tRNA(Glu) + NADP(+) = L-glutamyl-tRNA(Glu) + NADPH + H(+) [RHEA:12344]
Step 2 of 2: glutamate-1-semialdehyde 2,1-aminomutase (EC 5.4.3.8). Genes: hemL (SAMN04488067_11552, A0A1G7RHF1)
  (S)-4-amino-5-oxopentanoate = 5-aminolevulinate [RHEA:14265]

Sub-pathway: coproporphyrinogen-III from 5-aminolevulinate
Step 1 of 4: porphobilinogen synthase (EC 4.2.1.24). Genes: SAMN04488067_109142 (A0A1G7PEH5)
  2 5-aminolevulinate = porphobilinogen + 2 H2O + H(+) [RHEA:24064]
